Organism: Gemmatimonas aurantiaca T-27, genome GCF_000010305.1 (Other_Bacteria); 3 of 4 orthologous groups of one pathway present.

- SerA, Phosphoglycerate dehydrogenase (COG0111; EC 1.1.1.95): GAU_RS01000 (WP_012681685.1, 534 aa), GAU_RS04610 (WP_169307587.1, 343 aa), GAU_RS07645 (WP_012682985.1, 320 aa)
  (2R)-3-phosphoglycerate + NAD(+) = 3-phosphooxypyruvate + NADH + H(+)
- SerB, Phosphoserine phosphatase (COG0560; EC 3.1.3.3): GAU_RS00990 (WP_012681683.1, 224 aa)
  (1) O-phospho-L-serine + H2O = L-serine + phosphate. (2) O-phospho-D-serine + H2O = D-serine + phosphate
- GlyA, Glycine/serine hydroxymethyltransferase (COG0112; EC 2.1.2.1): GAU_RS06610 (WP_012682784.1, 432 aa)
  (6R)-5,10-methylene-5,6,7,8-tetrahydrofolate + glycine + H2O = (6S)-5,6,7,8-tetrahydrofolate + L-serine
Not found in this genome: SerC (COG1932)

Pathway or system: Serine biosynthesis.
